Organism: Puniceispirillum marinum (SeqCode). Proteins placed by automatic annotation (unreviewed entries).

Member: molybdopterin synthase (EC 2.8.1.12). Genes: SAR116_2511 (D5BQN6)
  2 [molybdopterin-synthase sulfur-carrier protein]-C-terminal-Gly-aminoethanethioate + cyclic pyranopterin phosphate + H2O = molybdopterin + 2 [molybdopterin-synthase sulfur-carrier protein]-C-terminal Gly-Gly + 2 H(+) [RHEA:26333]
Member: molybdopterin molybdotransferase (EC 2.10.1.1). Genes: SAR116_2510 (D5BQN5), SAR116_0500 (D5BR29)
  adenylyl-molybdopterin + molybdate = Mo-molybdopterin + AMP + H(+) [RHEA:35047]
Member: GTP 3',8-cyclase (EC 4.1.99.22). Genes: moaA (SAR116_2508, D5BQN3)
  GTP + AH2 + S-adenosyl-L-methionine = (8S)-3',8-cyclo-7,8-dihydroguanosine 5'-triphosphate + 5'-deoxyadenosine + L-methionine + A + H(+) [RHEA:49576]
Member: cyclic pyranopterin monophosphate synthase (EC 4.6.1.17). Genes: moaC (SAR116_0499, D5BR28)
  (8S)-3',8-cyclo-7,8-dihydroguanosine 5'-triphosphate = cyclic pyranopterin phosphate + diphosphate [RHEA:49580]
Other members. Genes: SAR116_2207 (D5BP16), SAR116_1665 (D5BUG1)

Pathway: molybdopterin biosynthesis (cofactor biosynthesis) in Puniceispirillum marinum (SeqCode).
